EMBL GEMs Pseudohongiella acticola KCTC 42131: Lysine metabolism
Organism: Pseudohongiella acticola KCTC 42131
16 reactions and 7 genes.
The model file names no subsystems; reactions are grouped by the subsystem or pathway that their identifiers have in BiGG, VMH, KEGG or MetaCyc, so a group may be only a fragment of its pathway.

- L-Lysine + O2 -> CO2 + H+ + H2O + 5-Aminopentanamide in the cytosol. Lysine oxygenase (EC 1.13.12.2), no gene assigned.
- H2O + 5-Aminopentanamide -> 5-Aminopentanoate + Ammonia in the cytosol. APENTAMAH (EC 3.5.1.30), no gene assigned.
- 2-Oxoglutarate + 5-Aminopentanoate <-> L-Glutamate + 5-Oxopentanoate in the cytosol. 5-aminopentanoate:2-oxoglutarate aminotransferase (EC 2.6.1.48), encoded by WP_070117795.1.
- L-Glutamate + 2 Oxoadipate <-> 2-Oxoglutarate + L 2 Aminoadipate in the cytosol. 2 aminoadipate transaminase (EC 2.6.1.39), no gene assigned.
- 2-Oxoglutarate + D-Lysine <-> D-Glutamate + 6-Amino-2-oxohexanoate in the cytosol. D Lysine2 oxoglutarate aminotransferase, no gene assigned.
- 6-Amino-2-oxohexanoate <-> H2O + Delta1-Piperideine-2-carboxylate in the cytosol. PPD2CSPp spontaneous cyclization reaction, no gene assigned.
- H+ + Nicotinamide adenine dinucleotide phosphate - reduced + Delta1-Piperideine-2-carboxylate -> Nicotinamide adenine dinucleotide phosphate + L-Pipecolate in the cytosol. L PipecolateNADP 2 oxidoreductase (EC 1.5.1.21), no gene assigned.
- O2 + L-Pipecolate -> H+ + Hydrogen peroxide + 2,3,4,5-Tetrahydropyridine-2-carboxylate in the cytosol. L Pipecolateoxygen 1 6 oxidoreductase (EC 1.5.3.7), no gene assigned.
- H+ + H2O + 2,3,4,5-Tetrahydropyridine-2-carboxylate <-> L 2 Aminoadipate 6 semialdehyde in the cytosol. AAPSAS (EC 1.2.1.31, 1.4.1.18), no gene assigned.
- H2O + Nicotinamide adenine dinucleotide + L 2 Aminoadipate 6 semialdehyde -> 2 H+ + Nicotinamide adenine dinucleotide - reduced + L 2 Aminoadipate in the cytosol. L-aminoadipate-semialdehyde dehydrogenase (NADH) (EC 1.2.1.31), no gene assigned.
- H2O + Nicotinamide adenine dinucleotide + 5-Oxopentanoate -> 2 H+ + Nicotinamide adenine dinucleotide - reduced + Glutarate in the cytosol. Glutarate-semialdehyde:NAD+ oxidoreductase (EC 1.2.1.20), encoded by WP_070115710.1 or WP_070115999.1.
- ATP + Coenzyme A + Glutarate -> ADP + Phosphate + Glutaryl-CoA in the cytosol. Glutaryl-CoA synthetase (EC 6.2.1.6), encoded by WP_070115501.1.
- Flavin adenine dinucleotide oxidized + H+ + Glutaryl-CoA -> Crotonoyl-CoA + CO2 + Flavin adenine dinucleotide reduced in the cytosol. Glutaryl-CoA dehydrogenase (citosol) (EC 1.3.99.7), encoded by WP_070117094.1.
- L-Lysine <-> D-Lysine in the cytosol. Lysine racemase (EC 5.1.1.9), no gene assigned.
- H+ + 2 Oxoadipate + Lipoamide -> CO2 + S-Glutaryldihydrolipoamide in the cytosol. 2 Oxoadipatelipoamde 2 oxidoreductase decarboxylating and acceptor succinylating (EC 1.2.4.2), encoded by WP_070115498.1.
- Coenzyme A + S-Glutaryldihydrolipoamide -> Dihydrolipoamide + Glutaryl-CoA in the cytosol. Glutaryl CoAdihydrolipoamide S succinyltransferase (EC 2.3.1.61), encoded by WP_070115497.1.